Organism: Quercus lobata
Source: ValleyoakCyc enzyme list, placed on PMN pathways by enzyme name (computationally predicted pathway/genome database)

Reactions in order:
1. S-adenosyl-L-methionine + 5-amino-1-(5-phospho-β-D-ribosyl)imidazole => 4-amino-2-methyl-5-(phosphooxymethyl)pyrimidine + 5'-deoxyadenosine + L-methionine + formate + carbon monoxide + 3 H+ (EC 4.1.99.17)
   enzyme: phosphomethylpyrimidine synthase, encoded by QL01P026813
2. 4-amino-2-methyl-5-(phosphooxymethyl)pyrimidine + ATP => 4-amino-2-methyl-5-(diphosphooxymethyl)pyrimidine + ADP (EC 2.7.4.7)
   enzyme: phosphomethylpyrimidine kinase, encoded by QL02P099453

Genes (2): THIC, TH1

This is the pathway 4-amino-2-methyl-5-diphosphomethylpyrimidine biosynthesis

Identifier: PWY-6890
Synonyms: HMP-PP biosynthesis
Pathway class: 4-amino-2-methyl-5-diphosphomethylpyrimidine biosynthesis
Part of: superpathway of thiamine diphosphate biosynthesis III (eukaryotes)
Linked pathways: 5-amino-1-(5-phospho-β-D-ribosyl)imidazole -> 5-Aminoimidazole Ribonucleotide Biosynthesis; 4-amino-2-methyl-5-(diphosphooxymethyl)pyrimidine -> thiamine diphosphate biosynthesis I (E. coli); 5-amino-1-(5-phospho-β-D-ribosyl)imidazole -> 5-aminoimidazole ribonucleotide biosynthesis I -> 5-aminoimidazole ribonucleotide biosynthesis II; 4-amino-2-methyl-5-(diphosphooxymethyl)pyrimidine -> thiamine diphosphate biosynthesis I (E. coli)
Evidence in the reference record: experimental

Summary (from the reference record of this pathway):
General Background Thiamin diphosphate, also known as vitamin B1, is known to play a fundamental role in energy metabolism. It is an essential cofactor for a variety of enzymes such as transketolase, pyruvate dehydrogenase, pyruvate decarboxylase, and α-ketoglutarate dehydrogenase [PMID 15326535]. Its discovery followed from the original early research on the anti-beriberi factor found in rice bran. Beriberi, a neurological disease, was particularly prevalent in Asia, where the refining of rice resulted in the removal of the thiamin-containing husk. Thiamin is synthesized de novo by microorganisms, plants and some lower eukaryotes (e.g. Plasmodium), but not by higher eukaryotes, which must obtain it through their diet. Thiamin biosynthesis is composed of the separate formation of the pyrimidine and thiazole moieties, which are subsequently coupled to form thiamine phosphate (see for example thiamine diphosphate biosynthesis II (Bacillus)). About This Pathway This pathway describes the synthesis of the pyrimidine moiety of thiamin. Starting with 5-amino-1-(5-phospho-β-D-ribosyl)imidazole, an intermdiate in purine biosynthesis, two enzymatic steps, catalyzed by ThiC and ThiD, produce 4-amino-2-methyl-5-(diphosphomethyl)pyrimidine. The first reaction is one of the most complicated rearrangement reactions known. The ThiC enzyme belongs to the radical SAM family, all members of which utilize S-adenosyl-L-methionine (SAM) to generate an 5'-deoxyadenosyl radical that in turn serves as an oxidant for a wide variety of enzymatic reactions [PMID 18953358]. The first stage of catalysis is the reduction of SAM to produce L-methionine and a 5-deoxyadenosyl radical, which is generated at the active site. The radical reacts directly with the substrate to catalyze a complex rearrangement reaction that includes two iterative hydrogen atom abstractions (which necessitates the regeneration of the radical following the first abstraction). C1' and C3' of the substrate, which are not inorporated into the product, are converted to formate and carbon monoxide, respectively [PMID 20886485]. The second enzyme, ThiD, is a simple kinase. It is a bifunctional enzyme, and can also phosphorylate 4-amino-2-methyl-5-pyrimidinemethanol, as a part of a thiamin salvage pathway (see thiamine salvage II) [PMID 14973012].
